Organism: Rattus norvegicus (translated from human by orthology)
Evidence: text mining, prediction, high-throughput screens or automatic expansion of pathway diagrams; not curated as such by hand

Text-mined or predicted regulation:
- F7FJ32 acts on [this gene product] [NetworKIN; PMID 17570479]
- Rps6ka3 acts on [this gene product] [NetworKIN; PMID 17570479]
- A6IGC9 induces transcription of [this gene product] [ExTRI; PMID 16221735]
- Egr2 (E3 SUMO-protein ligase EGR2) induces transcription of [this gene product] [ExTRI; PMID 18456662]
- Myod1 induces transcription of [this gene product] [ExTRI; PMID 16221735]
- Tp53 (Cellular tumor antigen p53) induces transcription of [this gene product] [ExTRI, ReMap, DoRothEA confidence D; PMID 21221513]
- Transcription factors without a cited paper, each regulates transcription of [this gene product]: A0A8I5ZMQ8, Fos [PAZAR, DoRothEA confidence D]

Target: A6JXU5
Identifier: A6JXU5